Clusters of the STRING functional association network
Organism: Acidithiobacillus ferrooxidans ATCC 23270

Mixed, incl. Cell-substrate adhesion, and Membrane transport protein MMPL domain: AFE_RS09750, AFE_RS09755, AFE_RS09760, hpnK, hpnJ, hpnI
Mixed, incl. Pilus retraction protein PilT/PilU, and Alanine racemase, N-terminal: AFE_RS01225, AFE_RS01230, AFE_RS01240, pilT-2, pilT-1, AFE_RS01255
Phospholipid transport: AFE_RS00730, mlaE, mlaD, AFE_RS00745, AFE_RS00750, AFE_RS03050, AFE_RS03055, AFE_RS08490, AFE_RS09735, AFE_RS09740, AFE_RS09845
Phospholipid transporter activity, and Intermembrane lipid transfer: AFE_RS00730, mlaE, mlaD, AFE_RS00745, AFE_RS00750
Mostly uncharacterized, incl. Polyamine biosynthetic process, and Heme binding: AFE_RS00690, speE, speH, AFE_RS00935, AFE_RS02075, AFE_0440, AFE_RS02090, AFE_RS02095, AFE_RS02105, AFE_RS02115, AFE_0456, AFE_RS02565, glnE, AFE_RS06855, AFE_RS06860, AFE_RS06865, speA, AFE_RS07225, AFE_RS07235, AFE_RS08200, AFE_RS08665, AFE_RS08670, AFE_1996, AFE_RS09235, AFE_RS09240, AFE_RS09245, AFE_RS16520, AFE_2001, AFE_RS09965, AFE_RS10035, AFE_RS10765, AFE_RS11410, AFE_RS11415, AFE_RS11420, AFE_RS11425, AFE_2496, AFE_2497, AFE_RS11540, feoB, AFE_RS11550, aguB, AFE_RS11560, AFE_RS12270, AFE_RS12275, AFE_RS12280, resB, resC, AFE_RS14270, AFE_RS14305
Mostly uncharacterized, incl. Protein of unknown function DUF3579, and Cytochrome complex assembly: AFE_RS00935, AFE_RS02075, AFE_0440, AFE_RS02090, AFE_RS02095, AFE_RS02105, AFE_RS02115, AFE_0456, AFE_RS02565, glnE, AFE_RS08200, AFE_RS08665, AFE_RS08670, AFE_RS10765, AFE_RS11410, AFE_RS11415, AFE_RS11420, AFE_RS11425, AFE_2496, AFE_2497, AFE_RS12270, AFE_RS12275, AFE_RS12280, resB, resC, AFE_RS14270, AFE_RS14305
Mostly uncharacterized, incl. Cytochrome complex assembly, and GlnD PII-uridylyltransferase: AFE_RS00935, AFE_RS02075, AFE_0440, AFE_RS02090, AFE_RS02095, AFE_RS02105, AFE_RS02115, AFE_0456, AFE_RS02565, glnE, AFE_RS08200, AFE_RS08665, AFE_RS08670, AFE_RS10765, AFE_RS12270, AFE_RS12275, AFE_RS12280, resB, resC, AFE_RS14270, AFE_RS14305
Mixed, incl. Cytochrome complex assembly, and GlnD PII-uridylyltransferase: AFE_RS00935, AFE_RS02565, glnE, AFE_RS08200, AFE_RS10765, AFE_RS12270, AFE_RS12275, AFE_RS12280, resB, resC, AFE_RS14305
Cytochrome complex assembly, and 4Fe-4S dicluster domain: AFE_RS00935, AFE_RS08200, resB, resC, AFE_RS14305
Mixed, incl. Protein of unknown function DUF3579, and Amino acid permease: AFE_RS02075, AFE_0440, AFE_RS02090, AFE_RS02095, AFE_RS02105, AFE_RS02115
Mixed, incl. Protein of unknown function DUF3579, and Coiled coil: AFE_RS11410, AFE_RS11415, AFE_RS11420, AFE_RS11425, AFE_2496, AFE_2497
Mixed, incl. Polyamine biosynthetic process, and AAA domain: AFE_RS00690, speE, speH, AFE_RS06855, AFE_RS06860, AFE_RS06865, speA, AFE_RS07225, AFE_RS07235, AFE_1996, AFE_RS09235, AFE_RS09240, AFE_RS09245, AFE_RS16520, AFE_2001, AFE_RS09965, AFE_RS10035, aguB
Mixed, incl. Polyamine biosynthetic process, and AAA domain: AFE_RS00690, speE, speH, AFE_RS06855, AFE_RS06860, AFE_RS06865, speA, AFE_RS07225, AFE_RS07235, AFE_RS09965, AFE_RS10035, aguB
Polyamine biosynthetic process: AFE_RS00690, speE, speH, AFE_RS09965, AFE_RS10035, aguB
Mixed, incl. Cell-cell signaling, and Signal transduction response regulator, C-terminal effector: AFE_1996, AFE_RS09235, AFE_RS09240, AFE_RS09245, AFE_RS16520, AFE_2001
Mixed, incl. Protein maturation, and Ferredoxin hydrogenase activity: sqr, cysB, hupR, hybA, hybC, AFE_RS03325, AFE_RS03330, AFE_RS03335, AFE_RS03340, AFE_RS03345, AFE_RS03350, AFE_RS03355, AFE_RS03365, hypF, hypC-1, hypD-1, hypE, hypA-1, hypB-1, AFE_RS04385, hoxW, hoxH, hoxY, hoxU, hoxF, AFE_RS04415, AFE_RS04430, AFE_RS08315, AFE_RS11155, AFE_RS11920, AFE_RS15010, lptM, hynD, hynH, hynS, isp1, isp2, hynL, hypA-2, hypB-2, hypC-2, hypD-2
Mixed, incl. Nickel cation binding, and Protein maturation: hybA, hybC, AFE_RS03325, AFE_RS03330, AFE_RS03335, AFE_RS03340, AFE_RS03345, AFE_RS03350, AFE_RS03355, AFE_RS03365, hypF, hypC-1, hypD-1, hypE, hypA-1, hypB-1, AFE_RS11155, hynD, hynH, hynS, isp1, isp2, hynL, hypA-2, hypB-2, hypC-2, hypD-2
Mixed, incl. ATPase complex, and Nickel cation binding: AFE_RS03335, AFE_RS03345, AFE_RS03350, AFE_RS03355, AFE_RS03365, hypF, hypC-1, hypD-1, hypE, hypA-1, hypB-1
Mixed, incl. ATPase complex, and HypD, domain 1: hypF, hypC-1, hypD-1, hypE, hypA-1, hypB-1
Ferredoxin hydrogenase activity, and Protein maturation: hybA, hybC, AFE_RS11155, hynD, hynH, hynS, isp1, isp2, hynL, hypA-2, hypB-2, hypC-2, hypD-2
Protein maturation, and Amine catabolic process: hynD, hynH, isp1, isp2, hypA-2, hypB-2, hypC-2, hypD-2
Ferredoxin hydrogenase activity: hybA, hybC, AFE_RS11155, hynS, hynL
ATP synthesis: atpC-3, atpC, atpD, atpG, atpA, atpH, atpE, atpB
Mixed, incl. NADH metabolic process, and Sulfide oxidation: sqr, AFE_RS04385, hoxW, hoxH, hoxY, hoxU, hoxF, AFE_RS04415, AFE_RS08315, AFE_RS11920
NADH metabolic process, and Peptidase A31 family: hoxW, hoxH, hoxY, hoxU, hoxF
Mixed, incl. Prosthetic group metabolic process, and Integrase, catalytic core: moeB, AFE_0688, AFE_0689, fdhD-2, AFE_RS03270, AFE_RS03275, AFE_RS03280, AFE_0695, moaD, moaE, AFE_RS07655, AFE_RS07660, AFE_RS07665, AFE_RS07670, fdhD-1, mobA, mobB, moeA, nudJ, rsuA, sreA, sreB, sreC, sreD, AFE_RS15745, AFE_2393, AFE_2394, moaA, moaC, AFE_RS12715, moaB
Prosthetic group metabolic process, and NUDIX domain: moeB, fdhD-2, AFE_RS03270, AFE_RS03275, AFE_RS03280, AFE_0695, moaD, moaE, mobA, mobB, moeA, nudJ, rsuA, sreA, sreB, sreC, sreD, moaA, moaC, moaB
Prosthetic group metabolic process, and NUDIX domain: moeB, moaD, moaE, mobA, mobB, moeA, nudJ, rsuA, sreA, sreB, sreC, sreD, moaA, moaC, moaB
Sulfur relay system: moeB, moaD, moaE, moaA, moaC, moaB
Mixed, incl. NUDIX domain, and 4Fe-4S dicluster domain: nudJ, rsuA, sreA, sreB, sreC, sreD
Mixed, incl. FdhD/NarQ family, and YdeP-like, MopB domain: fdhD-2, AFE_RS03270, AFE_RS03275, AFE_RS03280, AFE_0695
Mixed, incl. Integrase, catalytic core, and Prosthetic group metabolic process: AFE_0688, AFE_0689, AFE_RS07655, AFE_RS07660, AFE_RS07665, AFE_RS07670, fdhD-1, AFE_RS15745, AFE_2393, AFE_2394, AFE_RS12715
Mixed, incl. Transposase, and Integrase, catalytic core: AFE_0689, AFE_RS15745, AFE_2393, AFE_2394, AFE_RS12715
Mixed, incl. FdhD/NarQ family, and YdeP-like, MopB domain: AFE_RS07655, AFE_RS07660, AFE_RS07665, AFE_RS07670, fdhD-1
Mixed, incl. Nitrogen fixation, and 2Fe-2S iron-sulfur cluster binding domain: AFE_RS07015, AFE_RS07025, nifW, AFE_RS07060, AFE_RS07065, fdxB, AFE_RS07075, AFE_RS07080, nifX, nifN, nifE, AFE_RS07100, AFE_RS07105, nifK, nifD, nifH, AFE_RS07125, draT, draG, nifA, nifB, AFE_RS07155, AFE_RS07160, AFE_RS07165, AFE_RS07170, AFE_RS07175, AFE_RS07180, nifT, AFE_RS07195, AFE_RS07205, AFE_RS07210, AFE_RS07215, AFE_RS14835
Nitrogen fixation, and 2Fe-2S ferredoxin, iron-sulphur binding site: nifW, AFE_RS07060, AFE_RS07065, fdxB, AFE_RS07075, AFE_RS07080, nifX, nifN, nifE, AFE_RS07100, AFE_RS07105, nifK, nifD, nifH, draT, draG, nifA, nifB, AFE_RS14835
Nitrogen fixation, and 2Fe-2S ferredoxin, iron-sulphur binding site: nifW, AFE_RS07060, AFE_RS07065, AFE_RS07075, AFE_RS07080, nifX, nifN, nifE, AFE_RS07100, AFE_RS07105, nifK, nifD, nifH, nifB
Oxidoreductase activity, acting on iron-sulfur proteins as donors, and Dinitrogenase iron-molybdenum cofactor: nifX, nifN, nifE, nifK, nifD, nifH, nifB
Mixed, incl. 2Fe-2S ferredoxin, iron-sulphur binding site, and Molybdenum ion binding: AFE_RS07060, AFE_RS07065, AFE_RS07075, AFE_RS07080, AFE_RS07100, AFE_RS07105
Mixed, incl. NifZ domain, and Thylakoid: AFE_RS07015, AFE_RS07025, AFE_RS07125, AFE_RS07155, AFE_RS07160, AFE_RS07165, AFE_RS07170, AFE_RS07175, AFE_RS07180, nifT, AFE_RS07195, AFE_RS07205, AFE_RS07210, AFE_RS07215
